Organism: Saccharum spontaneum
Source: MapMan bin assignment (PLAZA 5.0)

Genes assigned to this bin (8):
Sspon.01G0015040-1A Sspon.01G0015040-2C Sspon.01G0048960-1B Sspon.01G0048960-2C Sspon.01G0048960-2P Sspon.01G0048960-3D Sspon.03G0009790-2B Sspon.03G0045560-1D

MapMan bin: Lipid metabolism > fatty acid biosynthesis > acetyl-CoA generation > plastidial pyruvate kinase
Identifier: 5.1.2.1
Parent bin: Lipid metabolism > fatty acid biosynthesis > acetyl-CoA generation
